Aminoacyl-tRNA biosynthesis in unclassified Clostridiales 5 (metagenomic species pangenome msp_0269)
Subsystem of Gut microbiome atlas model msp_0269, a genome-scale metabolic model of unclassified Clostridiales 5 (metagenomic species pangenome msp_0269). It holds 18 reactions.
The model file names no subsystems; reactions are grouped by the subsystem or pathway that their identifiers have in BiGG, VMH, KEGG or MetaCyc, so a group may be only a fragment of its pathway.

1. L-Tyrosine:tRNA(Tyr) ligase (AMP-forming), EC 6.1.1.1
   ATP + H+ + L-Tyrosine + tRNA(Tyr) -> PPi + AMP + L-Tyrosyl-tRNA(Tyr)  (cytosol)

2. L-Alanine:tRNA(Ala) ligase (AMP-forming), EC 6.1.1.7
   ATP + L-Alanine + H+ + tRNA(Ala) -> PPi + AMP + L-Alanyl-tRNA  (cytosol)

3. L-Arginine:tRNA(Arg) ligase (AMP-forming), EC 6.1.1.19
   ATP + L-Arginine + H+ + tRNA(Arg) -> PPi + AMP + L-Arginyl-tRNA  (cytosol)

4. L-Asparagine:tRNA(Asn) ligase (AMP-forming), EC 6.1.1.22
   ATP + H+ + L-Asparagine + tRNA(Asn) -> PPi + AMP + Asn-tRNA(Asn)  (cytosol)

5. L-Cysteine:tRNA(Cys) ligase (AMP-forming), EC 6.1.1.16
   ATP + H+ + L-Cysteine + tRNA(Cys) -> PPi + AMP + L-Cysteinyl-tRNA(Cys)  (cytosol)

6. L-Glutamine:tRNA(Gln) ligase (AMP-forming), EC 6.1.1.18
   ATP + L-Glutamine + H+ + tRNA(Gln) -> PPi + AMP + Gln-tRNA(Gln)  (cytosol)

7. Glycine:tRNA(Gly) ligase (AMP-forming), EC 6.1.1.14
   ATP + Glycine + H+ + tRNA(Gly) -> PPi + AMP + Glycyl-tRNA(Gly)  (cytosol)

8. L-Histidine:tRNA(His) ligase (AMP-forming), EC 6.1.1.21
   ATP + H+ + L-Histidine + tRNA(His) -> PPi + AMP + L-Histidyl-tRNA(His)  (cytosol)

9. L-Isoleucine:tRNA(Ile) ligase (AMP-forming), EC 6.1.1.5
   ATP + H+ + L-Isoleucine + tRNA(Ile) -> PPi + AMP + L-Isoleucyl-tRNA(Ile)  (cytosol)

10. L-Leucine:tRNA(Leu) ligase (AMP-forming), EC 6.1.1.4
   ATP + H+ + L-Leucine + tRNA(Leu) -> PPi + AMP + L-Leucyl-tRNA  (cytosol)

11. L-Methionine:tRNAMet ligase (AMP-forming), EC 6.1.1.10
   ATP + L-Methionine + H+ + tRNA(Met) -> PPi + AMP + L-Methionyl-tRNA  (cytosol)

12. L-Phenylalanine:tRNA(Ala) ligase (AMP-forming), EC 6.1.1.20
   ATP + L-Phenylalanine + H+ + tRNA(Phe) -> PPi + AMP + L-Phenylalanyl-tRNA(Phe)  (cytosol)

13. L-Proline:tRNA(Pro) ligase (AMP-forming), EC 6.1.1.15
   ATP + H+ + L-Proline + tRNA(Pro) -> PPi + AMP + L-Prolyl-tRNA(Pro)  (cytosol)

14. L-Serine:tRNA(Ser) ligase (AMP-forming), EC 6.1.1.11
   ATP + L-Serine + tRNA(Ser) -> PPi + AMP + L-Seryl-tRNA(Ser)  (cytosol)

15. L-Threonine:tRNA(Thr) ligase (AMP-forming), EC 6.1.1.3
   ATP + L-Threonine + tRNA(Thr) -> PPi + AMP + L-Threonyl-tRNA(Thr)  (cytosol)

16. L-Tryptophan -tRNA(Trp) ligase (AMP-forming), EC 6.1.1.2
   ATP + L-Tryptophan + H+ + tRNA(Trp) -> PPi + AMP + L-Tryptophanyl-tRNA(Trp)  (cytosol)

17. L-Valine:tRNAVal ligase (AMP-forming), EC 6.1.1.9
   ATP + H+ + L-Valine + tRNA(Val) -> PPi + AMP + L-Valyl-tRNA(Val)  (cytosol)

18. L-Aspartate:tRNA(Asp) ligase (AMP-forming), EC 6.1.1.12, 6.1.1.23
   ATP + L-Aspartate + H+ + tRNA(Asp) -> PPi + AMP + L-Aspartyl-tRNA(Asp)  (cytosol)